DTDP-L-rhamnose biosynthesis in Ancylobacter rudongensis

Class: Carbohydrate biosynthesis. Proteins placed by automatic annotation (unreviewed entries).

Member: dTDP-4-dehydrorhamnose 3,5-epimerase (EC 5.1.3.13). Genes: SAMN05660859_1903 (A0A1G4RSJ7)
  dTDP-4-dehydro-6-deoxy-alpha-D-glucose = dTDP-4-dehydro-beta-L-rhamnose [RHEA:16969]
Member: dTDP-4-dehydrorhamnose reductase (EC 1.1.1.133). Genes: SAMN05660859_1901 (A0A1G4RSG9), SAMN05660859_4195 (A0A1G4UPN5)
  dTDP-beta-L-rhamnose + NADP(+) = dTDP-4-dehydro-beta-L-rhamnose + NADPH + H(+) [RHEA:21796]
